One subsystem of EMBL GEMs Sneathiella glossodoripedis JCM 23214, a genome-scale metabolic model of Sneathiella glossodoripedis JCM 23214: 4 reactions and 5 genes.
The model file names no subsystems; reactions are grouped by the subsystem or pathway that their identifiers have in BiGG, VMH, KEGG or MetaCyc, so a group may be only a fragment of its pathway.

reaction | equation | compartment | EC | gene rule | PMID
3-hydroxyacyl-CoA dehydratase (3-hydroxyisobutyryl-CoA) (mitochondria) | H2O + 2-Methylprop-2-enoyl-CoA => (S)-3-Hydroxyisobutyryl-CoA | cytosol | 4.2.1.17 | - | -
2 Methylprop 2 enoyl CoA  2 Methylbut 2 enoyl CoA | H2O + Trans-2-Methylbut-2-enoyl-CoA <=> (S)-3-Hydroxy-2-methylbutyryl-CoA | cytosol | 4.2.1.17 | WP_025896976.1 or WP_025897722.1 | -
3 hydroxyacyl CoA dehydrogenase  2 Methylacetoacetyl CoA | NAD+ + (S)-3-Hydroxy-2-methylbutyryl-CoA <=> H+ + NADH + 2-Methyl-3-acetoacetyl-CoA | cytosol | 1.1.1.35 | WP_025897876.1 | -
2-Methylacetyl-CoA thiolase | CoA + 2-Methyl-3-acetoacetyl-CoA => Acetyl-CoA + Propanoyl-CoA | cytosol | 2.3.1.9 | WP_025897875.1 or WP_025900152.1 | -

Subsystem: Valine, leucine and isoleucine degradation